Glyoxylate cycle in Talaromyces atroroseus

Class: Carbohydrate metabolism. Proteins placed by automatic annotation (unreviewed entries).

Sub-pathway: (S)-malate from isocitrate
Step 2 of 2: malate synthase (EC 2.3.3.9). Genes: UA08_01667 (A0A1Q5QAN4)
  glyoxylate + acetyl-CoA + H2O = (S)-malate + CoA + H(+) [RHEA:18181]
